Pathway: Taurine and hypotaurine metabolism - Roseovarius faecimaris
KEGG pathway rom00430
Organism: Roseovarius faecimaris (Prokaryotes > Bacteria > Alphaproteobacteria > Roseovarius)
Projected from a reference pathway through KEGG orthologs, so not all of it need apply to this organism.
Class: Metabolism > Metabolism of other amino acids

Phosphate acetyltransferase-acetate kinase pathway, acetyl-CoA => acetate (module M00579, complete in this genome)
(1) Acetyl-CoA <=> Acetyl phosphate. Acetyl-CoA + Orthophosphate <=> CoA + Acetyl phosphate (R00230, EC 2.3.1.8). Catalysed by phosphate acetyltransferase: EI983_01740.
(2) Acetyl phosphate <=> Acetate. ATP + Acetate <=> ADP + Acetyl phosphate (R00315, EC 2.7.2.1). Catalysed by acetate kinase: EI983_01745.

Further reactions
  Sulfoacetaldehyde => Acetyl phosphate + Sulfite. Sulfoacetaldehyde + Orthophosphate <=> Acetyl phosphate + Sulfite (R05651, EC 2.3.3.15). Catalysed by sulfoacetaldehyde acetyltransferase: xsc (EI983_01735).
  Taurine => 5-L-Glutamyl-taurine. (5-L-Glutamyl)-peptide + Taurine <=> Peptide + 5-L-Glutamyl-taurine (R01687, EC 2.3.2.2). Catalysed by gamma-glutamyltranspeptidase / glutathione hydrolase: EI983_15215, ggt (EI983_16225).
  Taurine => Aminoacetaldehyde + Sulfite. Taurine + 2-Oxoglutarate + Oxygen <=> Sulfite + Aminoacetaldehyde + Succinate + CO2 (R05320, EC 1.14.11.17). Catalysed by taurine dioxygenase: EI983_08220.
  Taurine + Pyruvate <=> Sulfoacetaldehyde + L-Alanine (R05652, EC 2.6.1.77). Catalysed by taurine-pyruvate aminotransferase: EI983_01930.
  L-Alanine <=> Pyruvate. L-Alanine + NAD+ + H2O <=> Pyruvate + Ammonia + NADH + H+ (R00396, EC 1.4.1.1). Catalysed by alanine dehydrogenase: ald (EI983_00595).

Modules complete in this genome
  Phosphate acetyltransferase-acetate kinase pathway, acetyl-CoA => acetate (M00579)
